# arrhythmogenic right ventricular dysplasia 14

Organism: Mus musculus
Source: Rat Genome Database disease ontology annotations
Evidence codes: ISO sequence orthology

An arrhythmogenic right ventricular dysplasia that characterized by palpitations, chest pain, and presyncope and that has material basis in heterozygous mutation in the CDH2 gene on chromosome 18q12.

Genes annotated directly (2):
- Cdh2 (cadherin 2): ISO from OMIM; ISO from ClinVar PMID:25741868
- Rsrp1 (arginine/serine rich protein 1): ISO from ClinVar PMID:25741868

Identifier: DOID:0080959
Synonyms: arrhythmogenic right ventricular cardiomyopathy 14; ARVC14; ARVD14; familial arrhythmogenic right ventricular dysplasia 14
Parent terms: is a arrhythmogenic right ventricular cardiomyopathy; is a autosomal dominant disease
